Organism: Gaiella occulta. Proteins placed by automatic annotation (unreviewed entries).

Sub-pathway: (S)-dihydroorotate from bicarbonate
Step 1 of 3: carbamoyl-phosphate synthase (glutamine-hydrolyzing) (EC 6.3.5.5); glutaminase (EC 3.5.1.2). Genes: carA (Gocc_1009, A0A7M2Z089)
  hydrogencarbonate + L-glutamine + 2 ATP + H2O = carbamoyl phosphate + L-glutamate + 2 ADP + phosphate + 2 H(+) [RHEA:18633]
  L-glutamine + H2O = L-glutamate + NH4(+) [RHEA:15889]
Step 1 of 3: carbamoyl-phosphate synthase (glutamine-hydrolyzing) (EC 6.3.5.5); carbamoyl-phosphate synthase (ammonia) (EC 6.3.4.16). Genes: Gocc_1008 (A0A7M2YYP9)
  hydrogencarbonate + L-glutamine + 2 ATP + H2O = carbamoyl phosphate + L-glutamate + 2 ADP + phosphate + 2 H(+) [RHEA:18633]
  hydrogencarbonate + NH4(+) + 2 ATP = carbamoyl phosphate + 2 ADP + phosphate + 2 H(+) [RHEA:18029]
Step 2 of 3: aspartate carbamoyltransferase (EC 2.1.3.2). Genes: pyrB (Gocc_1011, A0A7M2Z0B4)
  carbamoyl phosphate + L-aspartate = N-carbamoyl-L-aspartate + phosphate + H(+) [RHEA:20013]
Step 3 of 3: dihydroorotase (EC 3.5.2.3). Genes: pyrC (Gocc_1010, A0A7M2Z0J8)
  (S)-dihydroorotate + H2O = N-carbamoyl-L-aspartate + H(+) [RHEA:24296]

Sub-pathway: UMP from orotate
Step 1 of 2: orotate phosphoribosyltransferase (EC 2.4.2.10). Genes: pyrE (Gocc_0447, A0A7M2Z0U3)
  orotidine 5'-phosphate + diphosphate = orotate + 5-phospho-alpha-D-ribose 1-diphosphate [RHEA:10380]
Step 2 of 2: orotidine-5'-phosphate decarboxylase (EC 4.1.1.23). Genes: pyrF (Gocc_0450, A0A7M2Z169)
  orotidine 5'-phosphate + H(+) = UMP + CO2 [RHEA:11596]

Not placed at a step:
Other members. Genes: Gocc_1006 (A0A7M2YZB0)

Pathway: UMP biosynthesis via de novo pathway (pyrimidine metabolism) in Gaiella occulta.
